Target: Synrg
Organism: Mus musculus (translated from human by orthology)
Evidence: text mining, prediction, high-throughput screens or automatic expansion of pathway diagrams; not curated as such by hand
Identifier: Q5SV85
Protein name: Synergin gamma

Text-mined or predicted regulation:
1. Phosphorylation at Ser744 by Rps6ka3 [KEA; PMID 17570479]